GMP biosynthesis in Lipingzhangella halophila

Class: Purine metabolism. Proteins placed by automatic annotation (unreviewed entries).

Sub-pathway: GMP from XMP (L-Gln route)
Step 1 of 1: GMP synthase (glutamine-hydrolyzing) (EC 6.3.5.2). Genes: guaA (F4561_000246, A0A7W7RDJ1)
  XMP + L-glutamine + ATP + H2O = GMP + L-glutamate + AMP + diphosphate + 2 H(+) [RHEA:11680]
